pyruvate fermentation to ethanol II

Organism: Solanum tuberosum
Source: PotatoCyc table of 20230103 (computationally predicted pathway/genome database)

Reaction steps:
1. H+ + pyruvate => acetaldehyde + CO2 (EC 4.1.1.1; RXN-6161)
   enzyme: pyruvate decarboxylase, encoded by Soltu.DM.12G001680, Soltu.DM.10G019450, Soltu.DM.10G019440, Soltu.DM.09G008730, Soltu.DM.09G008700, Soltu.DM.06G032430, Soltu.DM.02G016510
2. acetaldehyde + NADH + H+ <=> ethanol + NAD+ (EC 1.1.1.1; ALCOHOL-DEHYDROG-RXN)
   enzyme: alcohol dehydrogenase, encoded by ADH1

Genes (8): Soltu.DM.12G001680, Soltu.DM.10G019450, Soltu.DM.10G019440, Soltu.DM.09G008730, Soltu.DM.09G008700, Soltu.DM.06G032430, Soltu.DM.02G016510, ADH1

Identifier: PWY-5486
Synonyms: pyruvic acid fermentation to ethanol II
Pathway class: Pyruvate Fermentation to Ethanol
Linked pathways: pyruvate -> chitin deacetylation
Evidence in the reference record: computational

Summary (from the reference record of this pathway):
Plants need to be able to survive under low oxygen conditions, for example, during flooding. In order to be able to maintain glycolysis under these conditions, they need to regenerate NAD+ through fermentation. There is evidence for the presence of the two enzymes required for the conversion of pyruvate to ethanol via an acetaldehyde intermediate in Arabidopsis [PMID 12857811]. In general, this is a common natural pathway that is also used for the generation of alcoholic beverages and breads. The enzyme pyruvate decarboxylase (PDC) catalyzes the key step of this pathway. This enzyme is common in higher plants and fungi, but is rare in prokaryotes, and completely absent in animals[PMID 9655927]. The only prokaryotes in which PDC activity has been confirmed (as of 2007) are Zymomonas mobilis, Sarcina ventriculi, Clostridium botulinum, Acetobacter species and Erwinia amylovora. While the pathway in mostly known for its occurence in yeast, it is also common in higher plants upon conditions of oxygen deprivation caused by flooding (see sucrose degradation II (sucrose synthase)). General Background This pathway describes a fermentation of pyruvate to ethanol, a common natural pathway that is also used for the generation of alcoholic beverages and breads. The enzyme ENZRXN-12106 (PDC) catalyzes the key step of this pathway. This enzyme is common in higher plants and fungi, but is rare in prokaryotes, and completely absent in animals [PMID 9655927]. The only prokaryotes in which PDC activity has been confirmed (as of 2007) are Zymomonas mobilis, Clostridium ventriculi, Clostridium botulinum, Acetobacter species and Erwinia amylovora. While the pathway in mostly known for its occurence in yeast, it is also common in higher plants upon conditions of oxygen deprivation caused by flooding (see sucrose degradation II (sucrose synthase)).
